# Photosynthesis > photophosphorylation > chlororespiration > NADH dehydrogenase-like (NDH) complex > subcomplex B

Organism: Anthoceros agrestis
Source: MapMan bin assignment (PLAZA 5.0)

Photosynthesis > photophosphorylation > chlororespiration > NADH dehydrogenase-like (NDH) complex > subcomplex B > component PnsB1/NDF1 (1):
- AagrBONN_evm.TU.Sc2ySwM_344.2748

Photosynthesis > photophosphorylation > chlororespiration > NADH dehydrogenase-like (NDH) complex > subcomplex B > component PnsB5/NDH18 (1):
- AagrBONN_evm.TU.Sc2ySwM_228.2018

Identifier: 1.1.8.1.3
Parent bin: Photosynthesis > photophosphorylation > chlororespiration > NADH dehydrogenase-like (NDH) complex
Child terms with annotated genes: Photosynthesis > photophosphorylation > chlororespiration > NADH dehydrogenase-like (NDH) complex > subcomplex B > component PnsB1/NDF1 (1); Photosynthesis > photophosphorylation > chlororespiration > NADH dehydrogenase-like (NDH) complex > subcomplex B > component PnsB5/NDH18 (1)
